Pathway: Amino sugar and nucleotide sugar metabolism - Peptacetobacter hiranonis
KEGG pathway phx00520
Organism: Peptacetobacter hiranonis (Prokaryotes > Bacteria > Clostridia > Peptacetobacter)
Genes are placed on KEGG's reference pathway by orthology. The organism may not use every step.
Class: Metabolism > Glycan biosynthesis and metabolism

## UDP-MurNAc biosynthesis, Fru-6P => UDP-MurNAc (module M00995, complete in this genome)
1. D-Fructose 6-phosphate => D-Glucosamine 6-phosphate. L-Glutamine + D-Fructose 6-phosphate <=> L-Glutamate + D-Glucosamine 6-phosphate (R00768, EC 2.6.1.16). Catalysed by glutamine---fructose-6-phosphate transaminase (isomerizing): glmS (KGNDJEFE_00340).
2. D-Glucosamine 6-phosphate <=> alpha-D-Glucosamine 1-phosphate. alpha-D-Glucosamine 1-phosphate <=> D-Glucosamine 6-phosphate (R02060, EC 5.4.2.10). Catalysed by phosphoglucosamine mutase: glmM (KGNDJEFE_00339).
3. alpha-D-Glucosamine 1-phosphate => N-Acetyl-alpha-D-glucosamine 1-phosphate. Acetyl-CoA + alpha-D-Glucosamine 1-phosphate <=> CoA + N-Acetyl-alpha-D-glucosamine 1-phosphate (R05332, EC 2.3.1.157). Catalysed by bifunctional UDP-N-acetylglucosamine pyrophosphorylase / glucosamine-1-phosphate N-acetyltransferase: glmU (KGNDJEFE_02316).
4. N-Acetyl-alpha-D-glucosamine 1-phosphate => UDP-N-acetyl-alpha-D-glucosamine. UTP + N-Acetyl-alpha-D-glucosamine 1-phosphate <=> Diphosphate + UDP-N-acetyl-alpha-D-glucosamine (R00416, EC 2.7.7.23). Catalysed by bifunctional UDP-N-acetylglucosamine pyrophosphorylase / glucosamine-1-phosphate N-acetyltransferase: glmU.
5. UDP-N-acetyl-alpha-D-glucosamine => UDP-N-acetyl-3-(1-carboxyvinyl)-D-glucosamine. Phosphoenolpyruvate + UDP-N-acetyl-alpha-D-glucosamine <=> UDP-N-acetyl-3-(1-carboxyvinyl)-D-glucosamine + Orthophosphate (R00660, EC 2.5.1.7). Catalysed by UDP-N-acetylglucosamine 1-carboxyvinyltransferase: murAA (KGNDJEFE_00346).
6. UDP-N-acetyl-3-(1-carboxyvinyl)-D-glucosamine => UDP-N-acetylmuramate. UDP-N-acetylmuramate + NAD+ <=> UDP-N-acetyl-3-(1-carboxyvinyl)-D-glucosamine + NADH + H+ (R03191, EC 1.3.1.98). Catalysed by UDP-N-acetylmuramate dehydrogenase: murB (KGNDJEFE_00452). Alternatively: UDP-N-acetylmuramate + NADP+ <=> UDP-N-acetyl-3-(1-carboxyvinyl)-D-glucosamine + NADPH + H+ (R03192, EC 1.3.1.98). Catalysed by UDP-N-acetylmuramate dehydrogenase: murB.

## UDP-Glc biosynthesis, Glc => UDP-Glc (module M00549, partly present)
1. alpha-D-Glucose => alpha-D-Glucose 6-phosphate. Reaction R01786 or R02189. No gene is listed for this step.
2. alpha-D-Glucose 6-phosphate <=> D-Glucose 1-phosphate. D-Glucose 1-phosphate <=> alpha-D-Glucose 6-phosphate (R00959, EC 5.4.2.2). Catalysed by phosphoglucomutase: pgcA (KGNDJEFE_00740).
3. D-Glucose 1-phosphate <=> UDP-glucose. UTP + D-Glucose 1-phosphate <=> Diphosphate + UDP-glucose (R00289, EC 2.7.7.9). Catalysed by UTP--glucose-1-phosphate uridylyltransferase: gtaB (KGNDJEFE_02302).

## Further reactions
* UDP-glucose => UDP-glucuronate. UDP-glucose + H2O + 2 NAD+ <=> UDP-glucuronate + 2 NADH + 2 H+ (R00286, EC 1.1.1.22). Catalysed by UDPglucose 6-dehydrogenase: ywqF (KGNDJEFE_00748).
* D-Fructose 6-phosphate <=> D-Mannose 6-phosphate. D-Mannose 6-phosphate <=> D-Fructose 6-phosphate (R00772, EC 5.3.1.8). Catalysed by mannose-6-phosphate isomerase: manA_1 (KGNDJEFE_01446), manA_2 (KGNDJEFE_02325).
* alpha-D-Galactose 1-phosphate <=> UDP-alpha-D-galactose. UDP-glucose + alpha-D-Galactose 1-phosphate <=> D-Glucose 1-phosphate + UDP-alpha-D-galactose (R00955, EC 2.7.7.12). Catalysed by UDPglucose--hexose-1-phosphate uridylyltransferase: galT (KGNDJEFE_01468).
* UDP-glucose <=> UDP-alpha-D-galactose (R00291, EC 5.1.3.2). Catalysed by UDP-glucose 4-epimerase: lnpD (KGNDJEFE_00802).
* D-Glucosamine 6-phosphate => D-Fructose 6-phosphate. D-Glucosamine 6-phosphate + H2O <=> D-Fructose 6-phosphate + Ammonia (R00765, EC 3.5.99.6). Catalysed by glucosamine-6-phosphate deaminase: nagB (KGNDJEFE_02001).
* N-Acetyl-D-mannosamine 6-phosphate <=> N-Acetyl-D-glucosamine 6-phosphate. N-Acetyl-D-glucosamine 6-phosphate <=> N-Acetyl-D-mannosamine 6-phosphate (R02087, EC 5.1.3.9). Catalysed by N-acylglucosamine-6-phosphate 2-epimerase: nanE (KGNDJEFE_01746).
* N-Acetyl-D-glucosamine 6-phosphate => D-Glucosamine 6-phosphate. N-Acetyl-D-glucosamine 6-phosphate + H2O <=> D-Glucosamine 6-phosphate + Acetate (R02059, EC 3.5.1.25). Catalysed by N-acetylglucosamine-6-phosphate deacetylase: nagA (KGNDJEFE_02002).
* N-Acetyl-D-glucosamine => N-Acetyl-D-glucosamine 6-phosphate. Protein N(pi)-phospho-L-histidine + N-Acetyl-D-glucosamine <=> Protein histidine + N-Acetyl-D-glucosamine 6-phosphate (R05199, EC 2.7.1.193). Catalysed by sugar PTS system EIIA component: bglF (KGNDJEFE_00644); N-acetylglucosamine PTS system EIICBA or EIICB component: nagE (KGNDJEFE_00645).
* Chitobiose => N-Acetyl-D-glucosamine. Chitobiose + H2O <=> 2 N-Acetyl-D-glucosamine (R00022, EC 3.2.1.52). Catalysed by hexosaminidase: strH (KGNDJEFE_02203).
* N-Acetylmuramate => N-Acetylmuramic acid 6-phosphate. N-Acetylmuramate + Protein N(pi)-phospho-L-histidine <=> N-Acetylmuramic acid 6-phosphate + Protein histidine (R08559, EC 2.7.1.192). Catalysed by sugar PTS system EIIA component: bglF.
* alpha-D-Glucose 6-phosphate <=> beta-D-Fructose 6-phosphate (R02740, EC 5.3.1.9). Catalysed by glucose-6-phosphate isomerase: pgi (KGNDJEFE_01500).
* alpha-D-Glucose 6-phosphate <=> D-Fructose 6-phosphate (R13199, EC 5.3.1.9). Catalysed by glucose-6-phosphate isomerase: pgi.
* D-Mannose => D-Mannose 6-phosphate. Protein N(pi)-phospho-L-histidine + D-Mannose <=> Protein histidine + D-Mannose 6-phosphate (R02630, EC 2.7.1.191). Catalysed by mannose PTS system EIIAB component: manX (KGNDJEFE_00341); mannose PTS system EIIC component: sorA (KGNDJEFE_00342); mannose PTS system EIID component: manZ (KGNDJEFE_00343).
* D-Fructose => D-Fructose 6-phosphate. ATP + D-Fructose <=> ADP + D-Fructose 6-phosphate (R00760, EC 2.7.1.4). Catalysed by fructokinase: scrK (KGNDJEFE_00811).
* D-Glucose => alpha-D-Glucose 6-phosphate. Protein N(pi)-phospho-L-histidine + D-Glucose <=> Protein histidine + alpha-D-Glucose 6-phosphate (R02738, EC 2.7.1.199). Catalysed by sugar PTS system EIIA component: bglF.

## Other genes on the map
* nanA (KGNDJEFE_01745): N-acetylneuraminate lyase [K01639; EC 4.1.3.3]

## Modules complete in this genome
* UDP-GlcNAc biosynthesis, prokaryotes, Fru-6P => UDP-GlcNAc (M00909)
* UDP-MurNAc biosynthesis, Fru-6P => UDP-MurNAc (M00995)
